A KEGG organism pathway
Organism: Desulfococcus multivorans (Prokaryotes > Bacteria > Thermodesulfobacteriota > Desulfococcus)
Projected from a reference pathway through KEGG orthologs, so not all of it need apply to this organism.

[Reactions]
- L-Alanine <=> D-Alanine (R00401, EC 5.1.1.1). Catalysed by alanine racemase: alr (Dmul_00430).
- D-Alanine => D-Alanyl-D-alanine. ATP + 2 D-Alanine <=> ADP + Orthophosphate + D-Alanyl-D-alanine (R01150, EC 6.3.2.4). Catalysed by D-alanine-D-alanine ligase: ddlB1 (Dmul_00470), ddlB2 (Dmul_00480), ddlA (Dmul_37370).
- D-Glutamine => D-Glutamate. D-Glutamine + H2O <=> D-Glutamate + Ammonia (R01579, EC 3.5.1.2). Catalysed by phosphoribosylformylglycinamidine synthase subunit PurQ / glutaminase: purQ (Dmul_12680).
- D-Glutamate => UDP-N-acetylmuramoyl-L-alanyl-D-glutamate. ATP + UDP-N-acetylmuramoyl-L-alanine + D-Glutamate <=> ADP + Orthophosphate + UDP-N-acetylmuramoyl-L-alanyl-D-glutamate (R02783, EC 6.3.2.9). Catalysed by UDP-N-acetylmuramoylalanine--D-glutamate ligase: murD (Dmul_27780).
- N-Acetyl-D-glutamate <=> N-Acetyl-L-glutamate (R13097, EC 5.1.1.25). Catalysed by L-Ala-D/L-Glu epimerase / N-acetyl-D-glutamate racemase: Dmul_07790.
- L-Glutamate <=> D-Glutamate (R00260, EC 5.1.1.3). Catalysed by glutamate racemase: murI2 (Dmul_15560), murI1 (Dmul_00590).
- D-Phenylalanine => Phenylpyruvate. D-Phenylalanine + H2O + Quinone <=> Phenylpyruvate + Ammonia + Hydroquinone (R01374, EC 1.4.5.1). Catalysed by D-amino-acid dehydrogenase: Dmul_02480.
- LL-2,6-Diaminoheptanedioate <=> meso-2,6-Diaminoheptanedioate (R02735, EC 5.1.1.7). Catalysed by diaminopimelate epimerase: dapF (Dmul_23140).
- meso-2,6-Diaminoheptanedioate => L-Lysine. meso-2,6-Diaminoheptanedioate <=> L-Lysine + CO2 (R00451, EC 4.1.1.20). Catalysed by diaminopimelate decarboxylase: lysA2 (Dmul_17270), lysA1 (Dmul_09610).

The pathway described above: D-Amino acid metabolism - Desulfococcus multivorans
KEGG pathway dml00470
Class: Metabolism > Metabolism of other amino acids
